A KEGG organism pathway
Organism: Microcystis protocystis (Prokaryotes > Bacteria > Cyanobacteriota > Microcystis)
Genes are placed on KEGG's reference pathway by orthology. The organism may not use every step.
Only part of this genome's gene assignments is listed here.

Reactions
* L-Methionine => S-Adenosyl-L-methionine. Orthophosphate + Diphosphate + S-Adenosyl-L-methionine <=> ATP + L-Methionine + H2O (R00177, EC 2.5.1.6). Catalysed by S-adenosylmethionine synthetase: metK (ACQY1X_03615).

Name of this pathway: Biosynthesis of various plant secondary metabolites - Microcystis protocystis
KEGG pathway mprc00999
Class: Metabolism > Biosynthesis of other secondary metabolites
